Pathway: Pyrimidine metabolism - Lacrimispora sinapis
KEGG pathway lsia00240
Organism: Lacrimispora sinapis (Prokaryotes > Bacteria > Clostridia > Lacrimispora)
Derived from the reference map by orthology, which does not show that the pathway is active here.
Only part of this genome's gene assignments is listed here.
Class: Metabolism > Nucleotide metabolism

## Reactions
* Uracil <=> 5,6-Dihydrouracil. 5,6-Dihydrouracil + NAD+ <=> Uracil + NADH + H+ (R00977, EC 1.3.1.1). Catalysed by dihydropyrimidine dehydrogenase (NAD+) subunit PreA: preA (VIG27_09545).
* 5,6-Dihydrouracil <=> 3-Ureidopropionate. 5,6-Dihydrouracil + H2O <=> 3-Ureidopropionate (R02269, EC 3.5.2.2). Catalysed by dihydropyrimidinase: hydA (VIG27_09550).
* Thymine <=> (R)-5,6-Dihydrothymine. (R)-5,6-Dihydrothymine + NAD+ <=> Thymine + NADH + H+ (R11026, EC 1.3.1.1). Catalysed by dihydropyrimidine dehydrogenase (NAD+) subunit PreA: preA.
* (R)-5,6-Dihydrothymine <=> (R)-3-Ureidoisobutyrate. (R)-5,6-Dihydrothymine + H2O <=> (R)-3-Ureidoisobutyrate (R03055, EC 3.5.2.2). Catalysed by dihydropyrimidinase: hydA.
* L-Glutamine => Carbamoyl phosphate. 2 ATP + L-Glutamine + HCO3- + H2O <=> 2 ADP + Orthophosphate + L-Glutamate + Carbamoyl phosphate (R00575, EC 6.3.5.5). Catalysed by carbamoyl-phosphate synthase large subunit: carB (VIG27_05230); carbamoyl-phosphate synthase small subunit: VIG27_05225.
* Carbamoyl phosphate => N-Carbamoyl-L-aspartate. Carbamoyl phosphate + L-Aspartate <=> Orthophosphate + N-Carbamoyl-L-aspartate (R01397, EC 2.1.3.2). Catalysed by aspartate carbamoyltransferase catalytic subunit: pyrB (VIG27_09365); aspartate carbamoyltransferase regulatory subunit: VIG27_09370.
* Orotate + 5-Phospho-alpha-D-ribose 1-diphosphate <=> Orotidine 5'-phosphate. Orotidine 5'-phosphate + Diphosphate <=> Orotate + 5-Phospho-alpha-D-ribose 1-diphosphate (R01870, EC 2.4.2.10). Catalysed by orotate phosphoribosyltransferase: pyrE (VIG27_06710).
* Orotidine 5'-phosphate => UMP. Orotidine 5'-phosphate <=> UMP + CO2 (R00965, EC 4.1.1.23). Catalysed by orotidine-5'-phosphate decarboxylase: pyrF (VIG27_06695).
* UMP <=> UDP. ATP + UMP <=> ADP + UDP (R00158, EC 2.7.4.22). Catalysed by uridylate kinase: pyrH (VIG27_07975).
* Uracil => UMP. UMP + Diphosphate <=> Uracil + 5-Phospho-alpha-D-ribose 1-diphosphate (R00966, EC 2.4.2.9). Catalysed by uracil phosphoribosyltransferase: upp (VIG27_08125).
* CMP <=> CDP. ATP + CMP <=> ADP + CDP (R00512, EC 2.7.4.25). Catalysed by CMP/dCMP kinase: cmk (VIG27_12725).
* dCMP => dUMP. dCMP + H2O <=> dUMP + Ammonia (R01663, EC 3.5.4.12). Catalysed by dCMP deaminase: VIG27_01525.
* dCMP <=> dCDP. ATP + dCMP <=> ADP + dCDP (R01665, EC 2.7.4.25). Catalysed by CMP/dCMP kinase: cmk.
* Deoxycytidine => Deoxyuridine. Deoxycytidine + H2O <=> Deoxyuridine + Ammonia (R02485, EC 3.5.4.5). Catalysed by cytidine deaminase: VIG27_04830.
* Cytidine => Uridine. Cytidine + H2O <=> Uridine + Ammonia (R01878, EC 3.5.4.5). Catalysed by cytidine deaminase: VIG27_04830.
